Propanoate metabolism - Promicromonospora sp. Populi
KEGG pathway prou00640
Organism: Promicromonospora sp. Populi (Prokaryotes > Bacteria > Actinomycetota > Promicromonospora)
Derived from the reference map by orthology, which does not show that the pathway is active here.
Only part of this genome's gene assignments is listed here.
Class: Metabolism > Carbohydrate metabolism

Reactions
- (Z)-But-2-ene-1,2,3-tricarboxylate <=> (2S,3R)-3-Hydroxybutane-1,2,3-tricarboxylate. (2S,3R)-3-Hydroxybutane-1,2,3-tricarboxylate <=> (Z)-But-2-ene-1,2,3-tricarboxylate + H2O (R04425, EC 4.2.1.99). Catalysed by aconitate hydratase A / 2-methylisocitrate dehydratase: acnA (AB1046_07185).
- (2S,3R)-3-Hydroxybutane-1,2,3-tricarboxylate <=> Succinate. (2S,3R)-3-Hydroxybutane-1,2,3-tricarboxylate <=> Pyruvate + Succinate (R00409, EC 4.1.3.30). Catalysed by isocitrate/methylisocitrate lyase: aceA (AB1046_21860); methylisocitrate lyase: prpB (AB1046_14615).
- Propanoyl-CoA <=> Propionyladenylate. Propionyladenylate + CoA <=> AMP + Propanoyl-CoA (R00926, EC 6.2.1.1). Catalysed by acetyl-CoA synthetase: acs (AB1046_18145).
- Propionyladenylate <=> Propanoate. ATP + Propanoate <=> Diphosphate + Propionyladenylate (R01354, EC 6.2.1.1). Catalysed by acetyl-CoA synthetase: acs.
- Propanoyl phosphate <=> Propanoyl-CoA. Propanoyl-CoA + Orthophosphate <=> Propanoyl phosphate + CoA (R00921, EC 2.3.1.8). Catalysed by phosphate acetyltransferase: pta (AB1046_20220).
- 2-Oxobutanoate <=> Propanoyl-CoA. 2-Oxobutanoate + CoA <=> Propanoyl-CoA + Formate (R06987, EC 2.3.1.54). Catalysed by formate C-acetyltransferase: pflB (AB1046_13715).
- Thiamin diphosphate + 2-Oxobutanoate => 2-(alpha-Hydroxypropyl)thiamine diphosphate. 2-Oxobutanoate + Thiamin diphosphate <=> 2-(alpha-Hydroxypropyl)thiamine diphosphate + CO2 (R10996, EC 1.2.4.4). Catalysed by 2-oxoisovalerate dehydrogenase E1 component subunit alpha: pdhA (AB1046_05760), pdhA (AB1046_15610).
- 2-(alpha-Hydroxypropyl)thiamine diphosphate + Enzyme N6-(lipoyl)lysine <=> Enzyme N6-(S-propyldihydrolipoyl)lysine + Thiamin diphosphate (R10997, EC 1.2.4.4). Catalysed by 2-oxoisovalerate dehydrogenase E1 component subunit alpha: pdhA.
- Enzyme N6-(dihydrolipoyl)lysine => Enzyme N6-(lipoyl)lysine. Enzyme N6-(dihydrolipoyl)lysine + NAD+ <=> Enzyme N6-(lipoyl)lysine + NADH + H+ (R07618, EC 1.8.1.4). Catalysed by dihydrolipoyl dehydrogenase: lpdA (AB1046_08640), lpdA (AB1046_11240).
- beta-Alanine <=> 3-Oxopropanoate. beta-Alanine + 2-Oxoglutarate <=> 3-Oxopropanoate + L-Glutamate (R00908, EC 2.6.1.19). Catalysed by 4-aminobutyrate aminotransferase / (S)-3-amino-2-methylpropionate transaminase / 5-aminovalerate transaminase: gabT (AB1046_06705).
- Succinate <=> Succinyl-CoA. ATP + Succinate + CoA <=> ADP + Orthophosphate + Succinyl-CoA (R00405, EC 6.2.1.5). Catalysed by succinyl-CoA synthetase alpha subunit: sucD (AB1046_20520); succinyl-CoA synthetase beta subunit: sucC (AB1046_20515).

Modules complete in this genome
- Methylcitrate cycle (M00982)
